AMP biosynthesis via de novo pathway in Pedococcus cremeus

Class: Purine metabolism. Proteins placed by automatic annotation (unreviewed entries).

Sub-pathway: AMP from IMP
Step 1 of 2: adenylosuccinate synthase (EC 6.3.4.4). Genes: purA (SAMN05216199_2552, A0A1H9VU52)
  IMP + L-aspartate + GTP = N(6)-(1,2-dicarboxyethyl)-AMP + GDP + phosphate + 2 H(+) [RHEA:15753]
Step 2 of 2: adenylosuccinate lyase (EC 4.3.2.2). Genes: SAMN05216199_0132 (A0A1H9XQL7)
  N(6)-(1,2-dicarboxyethyl)-AMP = fumarate + AMP [RHEA:16853]
  (2S)-2-[5-amino-1-(5-phospho-beta-D-ribosyl)imidazole-4-carboxamido]succinate = 5-amino-1-(5-phospho-beta-D-ribosyl)imidazole-4-carboxamide + fumarate [RHEA:23920]
